LPS lipid A biosynthesis in Catenovulum maritimum

Class: Bacterial outer membrane biogenesis. Proteins placed by automatic annotation (unreviewed entries).

Member: glucosamine-1-phosphate N-acetyltransferase (EC 2.3.1.157); UDP-N-acetylglucosamine diphosphorylase (EC 2.7.7.23). Genes: glmU (XM47_05960, A0A0J8GZF1)
  alpha-D-glucosamine 1-phosphate + acetyl-CoA = N-acetyl-alpha-D-glucosamine 1-phosphate + CoA + H(+) [RHEA:13725]
  N-acetyl-alpha-D-glucosamine 1-phosphate + UTP + H(+) = UDP-N-acetyl-alpha-D-glucosamine + diphosphate [RHEA:13509]
Member: UDP-3-O-(3-hydroxymyristoyl)glucosamine N-acyltransferase (EC 2.3.1.191). Genes: lpxD (XM47_08775, A0A0J8GXG6)
  a UDP-3-O-[(3R)-3-hydroxyacyl]-alpha-D-glucosamine + a (3R)-hydroxyacyl-[ACP] = a UDP-2-N,3-O-bis[(3R)-3-hydroxyacyl]-alpha-D-glucosamine + holo-[ACP] + H(+) [RHEA:53836]
Member: lipid-A-disaccharide synthase (EC 2.4.1.182). Genes: lpxB (XM47_08760, A0A0J8GS50)
  a lipid X + a UDP-2-N,3-O-bis[(3R)-3-hydroxyacyl]-alpha-D-glucosamine = a lipid A disaccharide + UDP + H(+) [RHEA:67828]
